Pathway: DNA replication - Ephemeroptericola cinctiostellae
KEGG pathway hyf03030
Organism: Ephemeroptericola cinctiostellae (Prokaryotes > Bacteria > Betaproteobacteria > Ephemeroptericola)
Derived from the reference map by orthology, which does not show that the pathway is active here.
Class: Genetic Information Processing > Replication and repair

A complex network of interacting proteins and enzymes is required for DNA replication. Generally, DNA replication follows a multistep enzymatic pathway. At the DNA replication fork, a DNA helicase (DnaB or MCM complex) precedes the DNA synthetic machinery and unwinds the duplex parental DNA in cooperation with the SSB or RPA. On the leading strand, replication occurs continuously in a 5 to 3 direction, whereas on the lagging strand, DNA replication occurs discontinuously by synthesis and joining of short Okazaki fragments. In prokaryotes, the leading strand replication apparatus consists of a DNA polymerase (pol III core), a sliding clamp (beta), and a clamp loader (gamma delta complex). The DNA primase (DnaG) is needed to form RNA primers. Normally, during replication of the lagging-strand DNA template, an RNA primer is removed either by an RNase H or by the 5 to 3 exonuclease activity of DNA pol I, and the DNA ligase joins the Okazaki fragments. In eukaryotes, three DNA polymerases (alpha, delta, and epsilon) have been identified. DNA primase forms a permanent complex with DNA polymerase alpha. PCNA and RFC function as a clamp and a clamp loader. FEN 1 and RNase H1 remove the RNA from the Okazaki fragments and DNA ligase I joins the DNA.

## Genes
dnaQ (DTO96_100207): DNA polymerase III subunit epsilon [K02342; EC 2.7.7.7]
polC (DTO96_101713): DNA polymerase III PolC-type [K02342; EC 2.7.7.7]
dnaE (DTO96_100825): DNA polymerase III subunit alpha [K02337; EC 2.7.7.7]
dnaX (DTO96_101673): DNA polymerase III subunit tau [K02343; EC 2.7.7.7]
holB (DTO96_101892): DNA polymerase III subunit delta' [K02341; EC 2.7.7.7]
holA (DTO96_101293): DNA polymerase III subunit delta [K02340; EC 2.7.7.7]
holC (DTO96_101447): DNA polymerase III subunit chi [K02339; EC 2.7.7.7]
dnaN (DTO96_100420): DNA polymerase III subunit beta [K02338; EC 2.7.7.7]
dnaB (DTO96_102081): Replicative DNA helicase [K02314; EC 5.6.2.3]
dnaG (DTO96_100766): DNA primase [K02316; EC 2.7.7.101]
ssb (DTO96_100984): Single-stranded DNA-binding protein [K03111]
rnhA (DTO96_100208): Ribonuclease HI [K03469; EC 3.1.26.4]
rnhB (DTO96_102011): Ribonuclease HII [K03470; EC 3.1.26.4]
polA (DTO96_101137): DNA polymerase I [K02335; EC 2.7.7.7]
ligA_3 (DTO96_102317): DNA ligase [K01972; EC 6.5.1.2]
